Organism: Nostocoides australiense Ben110. Proteins placed by automatic annotation (unreviewed entries).

Sub-pathway: (R)-pantoate from 3-methyl-2-oxobutanoate
Step 1 of 2: 3-methyl-2-oxobutanoate hydroxymethyltransferase (EC 2.1.2.11). Genes: panB (BN11_940004, W6K4X4)
  (6R)-5,10-methylene-5,6,7,8-tetrahydrofolate + 3-methyl-2-oxobutanoate + H2O = 2-dehydropantoate + (6S)-5,6,7,8-tetrahydrofolate [RHEA:11824]
Step 2 of 2: 2-dehydropantoate 2-reductase (EC 1.1.1.169). Genes: BN11_3050010 (W6JY96)
  (R)-pantoate + NADP(+) = 2-dehydropantoate + NADPH + H(+) [RHEA:16233]

Sub-pathway: beta-alanine from L-aspartate
Step 1 of 1: aspartate 1-decarboxylase (EC 4.1.1.11). Genes: panD (BN11_120004, W6JTU1)
  L-aspartate + H(+) = beta-alanine + CO2 [RHEA:19497]

Sub-pathway: (R)-pantothenate from (R)-pantoate and beta-alanine
Step 1 of 1: pantoate--beta-alanine ligase (AMP-forming) (EC 6.3.2.1). Genes: panC (BN11_120003, W6JTX8)
  (R)-pantoate + beta-alanine + ATP = (R)-pantothenate + AMP + diphosphate + H(+) [RHEA:10912]

Pathway: (R)-pantothenate biosynthesis (cofactor biosynthesis) in Nostocoides australiense Ben110.
